Heme O biosynthesis in Solilutibacter pythonis

Class: Porphyrin-containing compound metabolism. Proteins placed by automatic annotation (unreviewed entries).

Sub-pathway: heme O from protoheme
Step 1 of 1: heme o synthase (EC 2.5.1.141). Genes: cyoE (EBB59_11185, A0A3M2HL12)
  heme b + (2E,6E)-farnesyl diphosphate + H2O = Fe(II)-heme o + diphosphate [RHEA:28070]
